Protoheme biosynthesis in Thermobaculum terrenum ATCC BAA-798

Class: Porphyrin-containing compound metabolism. Proteins placed by automatic annotation (unreviewed entries).

Sub-pathway: protoheme from protoporphyrin-IX
Step 1 of 1: protoporphyrin ferrochelatase (EC 4.98.1.1); coproporphyrin ferrochelatase (EC 4.99.1.9). Genes: hemH (Tter_2591, D1CIA9)
  heme b + 2 H(+) = protoporphyrin IX + Fe(2+) [RHEA:22584]
  Fe-coproporphyrin III + 2 H(+) = coproporphyrin III + Fe(2+) [RHEA:49572]
